Pathway: Biosynthesis of various plant secondary metabolites - Croceiramulus getboli
KEGG pathway cget00999
Organism: Croceiramulus getboli (Prokaryotes > Bacteria > Bacteroidota > Croceiramulus)
Derived from the reference map by orthology, which does not show that the pathway is active here.
Only part of this genome's gene assignments is listed here.
Class: Metabolism > Biosynthesis of other secondary metabolites

## Reactions
- L-Methionine => S-Adenosyl-L-methionine. Orthophosphate + Diphosphate + S-Adenosyl-L-methionine <=> ATP + L-Methionine + H2O (R00177, EC 2.5.1.6). Catalysed by S-adenosylmethionine synthetase: metK (P8624_02730).
